3',5'-cyclic di-GMP biosynthesis in Bordetella pertussis Tohama I

Class: Purine metabolism. Proteins placed by automatic annotation (unreviewed entries).

Member: diguanylate cyclase (EC 2.7.7.65). Genes: BP3507 (Q7VTL8)
  2 GTP = 3',3'-c-di-GMP + 2 diphosphate [RHEA:24898]
